EMBL GEMs Cellulophaga tyrosinoxydans DSM 21164: Pyruvate metabolism
Organism: Cellulophaga tyrosinoxydans DSM 21164
9 reactions and 9 genes.
The model file names no subsystems; reactions are grouped by the subsystem or pathway that their identifiers have in BiGG, VMH, KEGG or MetaCyc, so a group may be only a fragment of its pathway.

- Acetate + ATP <=> Acetyl phosphate + ADP in the cytosol. Acetate kinase (EC 2.7.2.15), encoded by WP_084061147.1.
- Acetyl-CoA + Phosphate <=> Acetyl phosphate + CoA in the cytosol. Phosphotransacetylase (EC 2.3.1.8), encoded by WP_084061146.1.
- Acetate + ATP + CoA => Acetyl-CoA + AMP + Diphosphate in the cytosol. Acetyl-CoA synthetase (EC 6.2.1.1), encoded by WP_084061277.1.
- Acetol + H+ + NADPH => (S)-Propane-1,2-diol + NADP+ in the cytosol. Aldose reductase (acetol), no gene assigned.
- L-Lactate <=> D-Lactate in the cytosol. Lactate racemase (EC 5.1.2.1), no gene assigned.
- ATP [cytosol] + H2O [cytosol] + Sodium [cytosol] => ADP [cytosol] + H+ [cytosol] + Phosphate [cytosol] + Sodium [extracellular space]. Sodium transport out via ABC system (EC 3.6.3.15, 3.6.3.7), encoded by WP_084059620.1 and WP_084059621.1.
- CoA + H+ + Pyruvate + Flavodoxin (oxidized) - obsolete => Acetyl-CoA + CO2 + Flavodoxin (reduced) - obsolete in the cytosol. Pyruvate flavodoxin oxidoreductase (EC 1.2.7.-, 1.2.7.1), encoded by WP_084060773.1 and WP_084061355.1.
- Acetaldehyde + H+ + NADH => Ethanol + NAD+ in the cytosol. Alcohol dehydrogenase  reverse rxn  acetaldehyde   ethanol (EC 1.1.1.71), encoded by WP_084061171.1.
- Ethanol + NAD+ <=> Acetaldehyde + H+ + NADH in the cytosol. Alcohol dehydrogenase (ethanol) (EC 1.1.1.71), encoded by WP_084061171.1 or WP_084061784.1.